XMP biosynthesis via de novo pathway in Allochromatium warmingii

Class: Purine metabolism. Proteins placed by automatic annotation (unreviewed entries).

Sub-pathway: XMP from IMP
Step 1 of 1: IMP dehydrogenase (EC 1.1.1.205). Genes: guaB (SAMN05421644_11464, A0A1H3ESG1)
  IMP + NAD(+) + H2O = XMP + NADH + H(+) [RHEA:11708]
